L-valine biosynthesis in Candidatus Brocadia fulgida

Class: Amino-acid biosynthesis. Proteins placed by automatic annotation (unreviewed entries).

Sub-pathway: L-valine from pyruvate
Step 1 of 4: acetolactate synthase (EC 2.2.1.6). Genes: BROFUL_03417 (A0A0M2USE4), BROFUL_02040 (A0A0M2UUF4)
  2 pyruvate + H(+) = (2S)-2-acetolactate + CO2 [RHEA:25249]
Step 2 of 4: ketol-acid reductoisomerase (NADP(+)) (EC 1.1.1.86); ketol-acid reductoisomerase [NAD(P)(+)] (EC 1.1.1.383). Genes: ilvC (BROFUL_02041, A0A0M2UW97)
  (2R)-2,3-dihydroxy-3-methylbutanoate + NADP(+) = (2S)-2-acetolactate + NADPH + H(+) [RHEA:22068]
  (2R,3R)-2,3-dihydroxy-3-methylpentanoate + NADP(+) = (S)-2-ethyl-2-hydroxy-3-oxobutanoate + NADPH + H(+) [RHEA:13493]
Step 3 of 4: dihydroxy-acid dehydratase (EC 4.2.1.9). Genes: ilvD (BROFUL_00695, A0A0M2V037)
  (2R)-2,3-dihydroxy-3-methylbutanoate = 3-methyl-2-oxobutanoate + H2O [RHEA:24809]
  (2R,3R)-2,3-dihydroxy-3-methylpentanoate = (S)-3-methyl-2-oxopentanoate + H2O [RHEA:27694]
Step 4 of 4: branched-chain-amino-acid transaminase (EC 2.6.1.42). Genes: ilvE (BROFUL_01757, A0A0M2UVC0)
  L-isoleucine + 2-oxoglutarate = (S)-3-methyl-2-oxopentanoate + L-glutamate [RHEA:24801]
  L-valine + 2-oxoglutarate = 3-methyl-2-oxobutanoate + L-glutamate [RHEA:24813]
  L-leucine + 2-oxoglutarate = 4-methyl-2-oxopentanoate + L-glutamate [RHEA:18321]
